Nucleotide interconversion in Staphylococcus xylosus ERR2221131
Subsystem of AGORA2 Staphylococcus xylosus ERR2221131, a genome-scale metabolic model of Staphylococcus xylosus ERR2221131, version 2.01. It holds 57 reactions and 29 genes.

- 2,3-cyclic UMP(1-) + H2O -> 3-UMP(2-) + H+ in the cytosol. 2,3-Cyclic UMP 3-nucleotidohydrolase (EC 3.1.4.16), encoded by ERR2221131.contigs.RAST.CDS.1140.
- 2,3-Cyclic CMP + H2O -> 3-cmp + H+ in the cytosol. 2,3-Cyclic CMP 3-nucleotidohydrolase (EC 3.1.4.16), encoded by ERR2221131.contigs.RAST.CDS.1140.
- 2,3-Cyclic AMP + H2O -> 3-AMP(2-) + H+ in the cytosol. 2,3-Cyclic AMP 3-nucleotidohydrolase (EC 3.1.4.16), encoded by ERR2221131.contigs.RAST.CDS.1140.
- 2,3-Cyclic GMP + H2O -> 3-GMP + H+ in the cytosol. 2,3-Cyclic GMP 3-nucleotidohydrolase (EC 3.1.4.16), encoded by ERR2221131.contigs.RAST.CDS.1140.
- AMP + ATP <-> 2 ADP in the cytosol. Adenylate Kinase (EC 2.7.4.3), encoded by ERR2221131.contigs.RAST.CDS.610.
- AMP + triphosphate(5-) <-> ADP + Diphosphate in the cytosol. adenylate kinase (Inorganic triphosphate) (EC 2.7.4.3), encoded by ERR2221131.contigs.RAST.CDS.610.
- ATP -> 3,5-cyclic AMP(1-) + Diphosphate in the cytosol. Adenylate Cyclase (EC 4.6.1.1), encoded by ERR2221131.contigs.RAST.CDS.1115 or ERR2221131.contigs.RAST.CDS.1115.
- ADPribose + H2O -> AMP + 2 H+ + alpha-D-Ribose 5-phosphate in the cytosol. ADPribose Diphosphatase (EC 3.6.1.13), encoded by ERR2221131.contigs.RAST.CDS.1688.
- H2O + adenosine 3,5-bismonophosphate(4-) -> AMP + phosphate in the cytosol. 3, 5-Bisphosphate Nucleotidase (EC 3.1.3.7, 3.1.3.97), no gene assigned.
- ATP + Cytidine -> ADP + CMP + H+ in the cytosol. ATPcytidine 5-Phosphotransferase (EC 2.7.1.213, 2.7.1.48), encoded by ERR2221131.contigs.RAST.CDS.1375.
- Cytidine + GTP -> CMP + GDP + H+ in the cytosol. cytidine kinase (GTP) (EC 2.7.1.213, 2.7.1.48), encoded by ERR2221131.contigs.RAST.CDS.1375.
- ATP + CMP <-> ADP + CDP in the cytosol. Cytidylate Kinase (CMP) (EC 2.7.4.14, 2.7.4.25), encoded by ERR2221131.contigs.RAST.CDS.1704.
- ATP + CDP <-> ADP + CTP in the cytosol. Nucleoside-Diphosphate Kinase (ATP:CDP) (EC 2.7.4.6), encoded by ERR2221131.contigs.RAST.CDS.1712.
- CTP + Reduced thioredoxin -> dCTP + H2O + Oxidized thioredoxin in the cytosol. ribonucleoside-triphosphate reductase (CTP) (EC 1.17.4.2), encoded by ERR2221131.contigs.RAST.CDS.405.
- ATP + dCDP <-> ADP + dCTP in the cytosol. Nucleoside-Diphosphate Kinase (ATP:dCDP) (EC 2.7.4.6), encoded by ERR2221131.contigs.RAST.CDS.1712.
- CDP + Reduced thioredoxin -> dCDP + H2O + Oxidized thioredoxin in the cytosol. Ribonucleoside-Diphosphate Reductase (CDP) (EC 1.17.4.1), encoded by ERR2221131.contigs.RAST.CDS.2151 and ERR2221131.contigs.RAST.CDS.2150 and ERR2221131.contigs.RAST.CDS.2152.
- ATP + dCMP <-> ADP + dCDP in the cytosol. Cytidylate Kinase (dCMP) (EC 2.7.4.13, 2.7.4.14, 2.7.4.25), encoded by ERR2221131.contigs.RAST.CDS.1704.
- 2-deoxyadenosine + H2O + H+ -> Deoxyinosine + Ammonium in the cytosol. Deoxyadenosine Deaminase (EC 3.5.4.4), encoded by ERR2221131.contigs.RAST.CDS.2583.
- ATP + 2-deoxyadenosine -> ADP + dAMP(2-) + H+ in the cytosol. Deoxyadenosine Kinase (EC 2.7.1.145, 2.7.1.74, 2.7.1.76), encoded by (ERR2221131.contigs.RAST.CDS.2331 or ERR2221131.contigs.RAST.CDS.2332) and (ERR2221131.contigs.RAST.CDS.2332 or ERR2221131.contigs.RAST.CDS.2331).
- ATP + dAMP(2-) <-> ADP + dADP in the cytosol. ATP:AMP Phosphotransferase Ec:2.7.4.11, encoded by ERR2221131.contigs.RAST.CDS.610.
- dATP + GMP <-> dADP + GDP in the cytosol. guanylate kinase (GMPdATP) (EC 2.7.4.8), encoded by ERR2221131.contigs.RAST.CDS.1989.
- ATP + dADP <-> ADP + dATP in the cytosol. Nucleoside-Diphosphate Kinase (ATP:dADP) (EC 2.7.4.6), encoded by ERR2221131.contigs.RAST.CDS.1712.
- ATP + Deoxyuridine -> ADP + dUMP + H+ in the cytosol. Deoxyuridine Kinase (ATP:Deoxyuridine) (EC 2.7.1.145, 2.7.1.21), encoded by ERR2221131.contigs.RAST.CDS.456.
- dUMP + 5,10-Methylenetetrahydrofolate -> 7,8-Dihydrofolate + dTMP in the cytosol. Thymidylate Synthase (EC 2.1.1.45), encoded by ERR2221131.contigs.RAST.CDS.1745.
- ATP + dTMP -> ADP + dTDP in the cytosol. DTMP Kinase (EC 2.7.4.12, 2.7.4.13, 2.7.4.9), encoded by ERR2221131.contigs.RAST.CDS.284.
- ATP + dTDP <-> ADP + dTTP in the cytosol. Nucleoside-Diphosphate Kinase (ATP:dTDP) (EC 2.7.4.6), encoded by ERR2221131.contigs.RAST.CDS.1712.
- Deoxyuridine + phosphate <-> 2-Deoxy-D-ribose 1-phosphate + uracil in the cytosol. Deoxyuridine Phosphorylase (EC 2.4.2.1, 2.4.2.2, 2.4.2.3, 2.4.2.4), encoded by ERR2221131.contigs.RAST.CDS.437 or ERR2221131.contigs.RAST.CDS.439.
- Guanosine + H2O -> Guanine + D-ribose in the cytosol. Guanosine ribohydrolase (EC 3.2.2.1), encoded by ERR2221131.contigs.RAST.CDS.1165 or ERR2221131.contigs.RAST.CDS.903 or ERR2221131.contigs.RAST.CDS.1480.
- H2O + Inosine -> Hypoxanthine + D-ribose in the cytosol. Inosine hydrolase (EC 3.2.2.8), encoded by ERR2221131.contigs.RAST.CDS.1165 or ERR2221131.contigs.RAST.CDS.1480 or ERR2221131.contigs.RAST.CDS.903.
- ATP + GDP <-> ADP + GTP in the cytosol. Nucleoside-Diphosphate Kinase (ATP:GDP) (EC 2.7.4.6), encoded by ERR2221131.contigs.RAST.CDS.1712.
- ATP + UDP <-> ADP + UTP in the cytosol. Nucleoside-Diphosphate Kinase (ATP:UDP) (EC 2.7.4.6), encoded by ERR2221131.contigs.RAST.CDS.1712.
- ATP + Ammonium + UTP -> ADP + CTP + 2 H+ + phosphate in the cytosol. CTP Synthase (NH3) (EC 6.3.4.2), encoded by ERR2221131.contigs.RAST.CDS.449.
- Cytidine + UTP -> CMP + H+ + UDP in the cytosol. UTPcytidine 5-phosphotransferase (EC 2.7.1.48), encoded by ERR2221131.contigs.RAST.CDS.1375.
- Reduced thioredoxin + UTP -> dUTP + H2O + Oxidized thioredoxin in the cytosol. ribonucleoside-triphosphate reductase (UTP) (EC 1.17.4.2), encoded by ERR2221131.contigs.RAST.CDS.405.
- ATP + dUDP <-> ADP + dUTP in the cytosol. Nucleoside-Diphosphate Kinase (ATP:dUDP) (EC 2.7.4.6), encoded by ERR2221131.contigs.RAST.CDS.1712.
- Adenosine + phosphate <-> Adenine + alpha-D-Ribose 1-phosphate in the cytosol. Purine-Nucleoside Phosphorylase (Adenosine) (EC 2.4.2.1), encoded by ERR2221131.contigs.RAST.CDS.437.
- phosphate + xanthosine <-> alpha-D-Ribose 1-phosphate + Xanthine in the cytosol. Purine-Nucleoside Phosphorylase (Xanthosine) (EC 2.4.2.-, 2.4.2.1), encoded by ERR2221131.contigs.RAST.CDS.437.
- ADP + Reduced thioredoxin -> dADP + H2O + Oxidized thioredoxin in the cytosol. Ribonucleoside-Diphosphate Reductase (ADP) (EC 1.17.4.1), encoded by ERR2221131.contigs.RAST.CDS.2151 and ERR2221131.contigs.RAST.CDS.2150 and ERR2221131.contigs.RAST.CDS.2152.
- GDP + Reduced thioredoxin -> dGDP + H2O + Oxidized thioredoxin in the cytosol. Ribonucleoside-Diphosphate Reductase (GDP) (EC 1.17.4.1), encoded by ERR2221131.contigs.RAST.CDS.2152 and ERR2221131.contigs.RAST.CDS.2150 and ERR2221131.contigs.RAST.CDS.2151.
- ATP + dGMP <-> ADP + dGDP in the cytosol. Deoxyguanylate Kinase (dGMP:ATP) (EC 2.7.4.12, 2.7.4.13, 2.7.4.8), encoded by ERR2221131.contigs.RAST.CDS.1989.
- ATP + dGDP <-> ADP + dGTP in the cytosol. Nucleoside-Diphosphate Kinase (ATP:dGDP) (EC 2.7.4.6), encoded by ERR2221131.contigs.RAST.CDS.1712.
- Reduced thioredoxin + UDP -> dUDP + H2O + Oxidized thioredoxin in the cytosol. Ribonucleoside-Diphosphate Reductase (UDP) (EC 1.17.4.1), encoded by ERR2221131.contigs.RAST.CDS.2151 and ERR2221131.contigs.RAST.CDS.2150 and ERR2221131.contigs.RAST.CDS.2152.
- ATP + Reduced thioredoxin -> dATP + H2O + Oxidized thioredoxin in the cytosol. ribonucleoside-triphosphate reductase (ATP) (EC 1.17.4.2), encoded by ERR2221131.contigs.RAST.CDS.405.
- GTP + Reduced thioredoxin -> dGTP + H2O + Oxidized thioredoxin in the cytosol. ribonucleoside-triphosphate reductase (GTP) (EC 1.17.4.2), encoded by ERR2221131.contigs.RAST.CDS.405.
- ATP + H+ + sulfate -> 5-adenylyl sulfate(2-) + Diphosphate in the cytosol. Sulfate Adenylyltransferase (EC 2.7.7.4), encoded by ERR2221131.contigs.RAST.CDS.2586.
- 5-adenylyl sulfate(2-) + ATP -> ADP + H+ + Phosphoadenosine phosphosulfate in the cytosol. Adenylyl-Sulfate Kinase (EC 2.7.1.25), encoded by ERR2221131.contigs.RAST.CDS.2585.
- ATP + Thymidine -> ADP + dTMP + H+ in the cytosol. Thymidine Kinase (ATP:Thymidine) (EC 2.7.1.145, 2.7.1.21), encoded by ERR2221131.contigs.RAST.CDS.456.
- ATP + UMP -> ADP + UDP in the cytosol. uridylate kinase (UMP) (EC 2.7.4.22), no gene assigned.
- H2O + xanthosine -> D-ribose + Xanthine in the cytosol. Xanthosine hydrolase (EC 3.2.2.8), encoded by ERR2221131.contigs.RAST.CDS.1165 or ERR2221131.contigs.RAST.CDS.1480 or ERR2221131.contigs.RAST.CDS.903.
- ATP + Deoxyguanosine -> ADP + dGMP + H+ in the cytosol. ATP:Deoxyguanosine 5-Phosphotransferase (EC 2.7.1.113), encoded by (ERR2221131.contigs.RAST.CDS.2331 or ERR2221131.contigs.RAST.CDS.2332) and (ERR2221131.contigs.RAST.CDS.2332 or ERR2221131.contigs.RAST.CDS.2331).
- L-aspartate + GTP + IMP -> N6-(1,2-Dicarboxyethyl)-AMP + GDP + 2 H+ + phosphate in the cytosol. Adenylosuccinate Synthase (EC 6.3.4.4), encoded by ERR2221131.contigs.RAST.CDS.2683.
- Cytidine + ITP(3-) -> CMP + H+ + IDP(3-) in the cytosol. ITPcytidine 5-phosphotransferase (EC 2.7.4.14), encoded by ERR2221131.contigs.RAST.CDS.1704.
- ATP + IDP(3-) <-> ADP + ITP(3-) in the cytosol. Nucleoside-Diphosphate Kinase (ATP:IDP) (EC 2.7.4.6), encoded by ERR2221131.contigs.RAST.CDS.1712.
- ATP + GMP <-> ADP + GDP in the cytosol. Guanylate Kinase (GMP:ATP) (EC 2.7.4.8), encoded by ERR2221131.contigs.RAST.CDS.1989.
- GMP + 2 H+ + NADPH -> IMP + NADP+ + Ammonium in the cytosol. GMP Reductase (EC 1.7.1.7), encoded by ERR2221131.contigs.RAST.CDS.1852.
- H2O + IMP + NAD+ -> H+ + NADH + Xanthosine 5-phosphate in the cytosol. IMP Dehydrogenase (EC 1.1.1.205), encoded by ERR2221131.contigs.RAST.CDS.2459.
- ATP + L-glutamine + H2O + Xanthosine 5-phosphate -> AMP + L-glutamate + GMP + 2 H+ + Diphosphate in the cytosol. GMP Synthase (EC 6.3.5.2), no gene assigned.